MapMan bin: Protein modification > phosphorylation > TKL protein kinase superfamily > protein kinase (LRR-III)
Species: Vaccinium macrocarpon
Database: MapMan bin assignment (PLAZA 5.0)
Identifier: 18.4.1.3
Parent bin: Protein modification > phosphorylation > TKL protein kinase superfamily

Genes assigned to this bin (22):
- vmacro01073
- vmacro02007
- vmacro05255
- vmacro06583
- vmacro06831
- vmacro06941
- vmacro07337
- vmacro07706
- vmacro08908
- vmacro09098
- vmacro09951
- vmacro10583
- vmacro10600
- vmacro10689
- vmacro11451
- vmacro14650
- vmacro15050
- vmacro16688
- vmacro17120
- vmacro18732
- vmacro20680
- vmacro20763
